Organism: Trichinella nelsoni. Proteins placed by automatic annotation (unreviewed entries).

Sub-pathway: protein N(6)-(lipoyl)lysine from octanoyl-[acyl-carrier-protein]
Step 1 of 2: lipoyl(octanoyl) transferase (EC 2.3.1.181). Genes: lipt2 (T07_8318, A0A0V0SMV1)
  octanoyl-[ACP] + L-lysyl-[protein] = N(6)-octanoyl-L-lysyl-[protein] + holo-[ACP] + H(+) [RHEA:17665]
Step 2 of 2: lipoyl synthase (EC 2.8.1.8). Genes: T07_15058 (A0A0V0SFI4)
  [[Fe-S] cluster scaffold protein carrying a second [4Fe-4S](2+) cluster] + N(6)-octanoyl-L-lysyl-[protein] + 2 oxidized [2Fe-2S]-[ferredoxin] + 2 S-adenosyl-L-methionine + 4 H(+) = [[Fe-S] cluster scaffold protein] + N(6)-[(R)-dihydrolipoyl]-L-lysyl-[protein] + 4 Fe(3+) + 2 hydrogen sulfide + 2 5'-deoxyadenosine + 2 L-methionine + 2 reduced [2Fe-2S]-[ferredoxin] [RHEA:16585]

Pathway: protein lipoylation via endogenous pathway (protein modification) in Trichinella nelsoni.
